(R)-pantothenate biosynthesis in Acetobacter aceti

Class: Cofactor biosynthesis. Proteins placed by automatic annotation (unreviewed entries).

Sub-pathway: (R)-pantoate from 3-methyl-2-oxobutanoate
Step 1 of 2: 3-methyl-2-oxobutanoate hydroxymethyltransferase (EC 2.1.2.11). Genes: panB (A0U92_04855, A0A1U9KEJ9)
  (6R)-5,10-methylene-5,6,7,8-tetrahydrofolate + 3-methyl-2-oxobutanoate + H2O = 2-dehydropantoate + (6S)-5,6,7,8-tetrahydrofolate [RHEA:11824]
Step 2 of 2: 2-dehydropantoate 2-reductase (EC 1.1.1.169). Genes: A0U92_15765 (A0A1U9KLA0)
  (R)-pantoate + NADP(+) = 2-dehydropantoate + NADPH + H(+) [RHEA:16233]

Sub-pathway: (R)-pantothenate from (R)-pantoate and beta-alanine
Step 1 of 1: pantoate--beta-alanine ligase (AMP-forming) (EC 6.3.2.1). Genes: panC (A0U92_04850, A0A1U9KEI3)
  (R)-pantoate + beta-alanine + ATP = (R)-pantothenate + AMP + diphosphate + H(+) [RHEA:10912]
